Organism: Chara braunii
Source: MapMan bin assignment (PLAZA 5.0)

Genes assigned to this bin (1):
- CBR_g33

MapMan bin: Lipid metabolism > fatty acid biosynthesis > endoplasmic reticulum-localized fatty acid elongase (FAE) system > fatty acid elongation complex > 3-ketoacyl-CoA reductase (KCR)
Identifier: 5.1.6.1.1
Parent bin: Lipid metabolism > fatty acid biosynthesis > endoplasmic reticulum-localized fatty acid elongase (FAE) system > fatty acid elongation complex
